Riboflavin biosynthesis in Porphyridium purpureum

Class: Cofactor biosynthesis. Proteins placed by automatic annotation (unreviewed entries).

Sub-pathway: 5-amino-6-(D-ribitylamino)uracil from GTP
Step 1 of 4: GTP cyclohydrolase II (EC 3.5.4.25). Genes: FVE85_0702 (A0A5J4Z247)
  GTP + 4 H2O = 2,5-diamino-6-hydroxy-4-(5-phosphoribosylamino)-pyrimidine + formate + 2 phosphate + 3 H(+) [RHEA:23704]

Sub-pathway: riboflavin from 2-hydroxy-3-oxobutyl phosphate and 5-amino-6-(D-ribitylamino)uracil
Step 1 of 2: 6,7-dimethyl-8-ribityllumazine synthase (EC 2.5.1.78). Genes: FVE85_2628 (A0A5J4YVF5)
  (2S)-2-hydroxy-3-oxobutyl phosphate + 5-amino-6-(D-ribitylamino)uracil = 6,7-dimethyl-8-(1-D-ribityl)lumazine + phosphate + 2 H2O + H(+) [RHEA:26152]

Not placed at a step:
Other members. Genes: FVE85_5656 (A0A5J4Z2J9)
